# Cell wall organisation > cell wall proteins > expansin activities > alpha-like-class expansin

Organism: Panicum hallii
Source: MapMan bin assignment (PLAZA 5.0)

Genes assigned to this bin (3):
- Pahal.2G370400
- Pahal.9G399400
- Pahal.9G616700

Identifier: 21.4.2.2
Parent bin: Cell wall organisation > cell wall proteins > expansin activities
